Riemerella anatipestifer 20190507E1-1
=====================================

Carbohydrate-active enzymes of this genome, by CAZy family (locus or protein name [GenBank protein]).
Taxonomy ID: 34085
Lineage: cellular organisms; Bacteria; Pseudomonadati; FCB group; Bacteroidota/Chlorobiota group; Bacteroidota; Flavobacteriia; Flavobacteriales; Weeksellaceae; Riemerella
Glycoside Hydrolases (GH) in 7 proteins; GlycosylTransferases (GT) in 39 proteins; Carbohydrate Esterases (CE) in 2 proteins; Carbohydrate-Binding Modules (CBM) in 2 proteins

GH3 (1): K6T43_03700 [QZO96742.1]
GH25 (1): K6T43_10150 [QZO96789.1]
GH37 (1): K6T43_04155 (fragment) [QZO96748.1]
GH73 (1): K6T43_07550 [QZO94746.1]
GH73+CBM50 (1): K6T43_02515 [QZO96070.1]
GH97 (1): K6T43_11895 [QZO95530.1]
GH171 (1): K6T43_11220 [QZO96795.1]
GT2 (18): K6T43_00665 [QZO95741.1]; K6T43_03270 [QZO96209.1]; K6T43_05670 [QZO96645.1]; K6T43_00395 [QZO95690.1]; K6T43_04825 [QZO96491.1]; K6T43_00355 [QZO95682.1]; K6T43_07645 [QZO94764.1]; K6T43_04865 [QZO96499.1]; K6T43_10345 (fragment) [QZO95252.1]; K6T43_00425 [QZO95695.1]; K6T43_00760 [QZO95758.1]; K6T43_05655 [QZO96642.1]; K6T43_10330 [QZO95249.1]; K6T43_08535 [QZO94921.1]; K6T43_03670 [QZO96285.1]; K6T43_07835 [QZO94800.1]; K6T43_10340 (fragment) [QZO95251.1]; K6T43_07885 [QZO94810.1]
GT4 (10): K6T43_04855 [QZO96497.1]; K6T43_05635 [QZO96638.1]; K6T43_07620 (fragment) [QZO94759.1]; K6T43_01055 [QZO95809.1]; K6T43_03695 (BshA) [QZO96290.1]; K6T43_10335 [QZO95250.1]; K6T43_10360 [QZO95255.1]; K6T43_00435 [QZO95697.1]; K6T43_10325 [QZO96790.1]; K6T43_08260 [QZO94873.1]
GT5 (1): K6T43_02930 (fragment) [QZO96145.1]
GT19 (1): K6T43_05530 (LpxB) [QZO96620.1]
GT28 (1): K6T43_06835 (MurG) [QZO94623.1]
GT30 (1): K6T43_09565 [QZO95111.1]
GT51 (2): K6T43_07695 [QZO94773.1]; K6T43_02040 (MtgA) [QZO95988.1]
GT119 (2): K6T43_09540 (RodA) [QZO95106.1]; K6T43_06840 [QZO94624.1]
GT122 (1): K6T43_07840 [QZO94801.1]
GTnc (2): K6T43_11520 [QZO95463.1]; K6T43_05650 [QZO96641.1]
CE11 (1): K6T43_04275 [QZO96386.1]
CE14 (1): K6T43_08580 (Bshb1) [QZO94930.1]
CBM50+CBM50+CBM50 (1): K6T43_06400 [QZO94548.1]